Basal cell carcinoma - Nomascus leucogenys (northern white-cheeked gibbon)
KEGG pathway nle05217
Organism: Nomascus leucogenys (northern white-cheeked gibbon) (Eukaryotes > Animals > Mammals > Primates)
Genes are placed on KEGG's reference pathway by orthology. The organism may not use every step.
Class: Human Diseases > Cancer: specific types

Cancer of the skin is the most common cancer in Caucasians and basal cell carcinomas (BCC) account for 90% of all skin cancers. The vast majority of BCC cases are sporadic, though there is a rare familial syndrome basal cell nevus syndrome (BCNS, or Gorlin syndrome) that predisposes to development of BCC. In addition, there is strong epidemiological and genetic evidence that demonstrates UV exposure as a risk factor of prime importance. The development of basal cell carcinoma is associated with constitutive activation of sonic hedgehog signaling. The mutations in SMOH, PTCH1, and SHH in BCCs result in continuous activation of target genes. At a cellular level, sonic hedgehog signaling promotes cell proliferation. Mutations in TP53 are also found with high frequency (>50%) in sporadic BCC.

Interactions and regulation (reference wiring, genes placed by orthology)
Key: -> activation, -| inhibition, => induced expression, =| repressed expression, --- binding, -+- dissociation, ..> indirect effect, -/- lost interaction, ... state change.
SHH -| PTCH1
TP53 -/- CDKN1A; GADD45G/GADD45A/GADD45B; BAX; BAK1; DDB2; POLK
SMO -> SUFU
SUFU -/- GLI1/GLI2/GLI3
GLI1/GLI2/GLI3 => BMP2/BMP4; HHIP; GLI1; PTCH1/PTCH2; WNT2B group (WNT2B, WNT2, WNT3A, WNT3, WNT4, WNT5A, WNT5B, WNT6, WNT7B, WNT7A, WNT8A, WNT8B, WNT9A, WNT9B, WNT10A, WNT10B, WNT11, WNT16, WNT1)
WNT2B group -> FZD2 group (FZD2, FZD3, FZD4, FZD5, FZD8, FZD6, FZD7, FZD1, FZD10, FZD9)
FZD2 group -> DVL2/DVL3/DVL1
DVL2/DVL3/DVL1 -| GSK3B
GSK3B -| CTNNB1
CTNNB1 -> TCF7 group (TCF7, TCF7L1, TCF7L2, LEF1)
KIF7 --- SUFU

Genes
TP53 (100583326): cellular tumor antigen p53 [K04451]
CDKN1A (100599083): cyclin-dependent kinase inhibitor 1 [K06625]
GADD45G (100593432): growth arrest and DNA damage-inducible protein GADD45 gamma [K04402]
GADD45A (100583800): growth arrest and DNA damage-inducible protein GADD45 alpha [K04402]
GADD45B (115830865): growth arrest and DNA damage-inducible protein GADD45 beta [K04402]
BAX (100593013): apoptosis regulator BAX isoform X1 [K02159]
BAK1 (100588483): bcl-2 homologous antagonist/killer isoform X1 [K14021]
DDB2 (100605065): DNA damage-binding protein 2 isoform X1 [K10140]
POLK (100598341): DNA polymerase kappa isoform X1 [K03511; EC 2.7.7.7]
SHH (100582247): sonic hedgehog protein isoform X1 [K11988]
PTCH1 (100581789): protein patched homolog 1 isoform X1 [K06225]
SMO (100585701): smoothened homolog isoform X1 [K06226]
KIF7 (100587965): kinesin-like protein KIF7 isoform X1 [K18806]
SUFU (100593147): suppressor of fused homolog isoform X2 [K06229]
GLI1 (100599158): zinc finger protein GLI1 [K16797]
GLI2 (100593982): zinc finger protein GLI2 [K16798]
GLI3 (100589630): transcriptional activator GLI3 isoform X1 [K06230]
BMP2 (100586297): bone morphogenetic protein 2 [K21283]
BMP4 (100586277): bone morphogenetic protein 4 isoform X1 [K04662]
HHIP (100602907): hedgehog-interacting protein [K06231]
PTCH2 (100591053): protein patched homolog 2 isoform X1 [K11101]
WNT1 (100587307): proto-oncogene Wnt-1 [K03209]
WNT2B (100607954): protein Wnt-2b isoform X2 [K00182]
WNT2 (100600353): protein Wnt-2 [K00182]
WNT3A (100606846): protein Wnt-3a isoform X2 [K00312]
WNT3 (100599381): proto-oncogene Wnt-3 [K00312]
WNT4 (100604353): protein Wnt-4 isoform X1 [K00408]
WNT5A (100602014): protein Wnt-5a [K00444]
WNT5B (100596686): protein Wnt-5b [K00444]
WNT6 (100606818): protein Wnt-6 [K00445]
WNT7B (100579580): protein Wnt-7b isoform X1 [K00572]
WNT7A (100593900): protein Wnt-7a [K00572]
WNT8A (100586052): protein Wnt-8a isoform X2 [K00714]
WNT8B (100603238): protein Wnt-8b [K00714]
WNT9A (100606502): protein Wnt-9a [K01064]
WNT9B (100602760): protein Wnt-9b isoform X1 [K01064]
WNT10A (100607164): protein Wnt-10a [K01357]
WNT10B (100587640): protein Wnt-10b [K01357]
WNT11 (100594864): protein Wnt-11 [K01384]
WNT16 (100605294): protein Wnt-16 isoform X1 [K01558]
FZD7 (100597685): frizzled-7 [K02432]
FZD1 (100605346): frizzled-1 [K02432]
FZD2 (100580071): frizzled-2 [K02235]
FZD3 (100589994): frizzled-3 [K02329]
FZD4 (100588311): frizzled-4 [K02354]
FZD5 (100589091): frizzled-5 [K02375]
FZD8 (100593717): frizzled-8 [K02375]
FZD6 (100603705): frizzled-6 [K02376]
FZD10 (100607762): frizzled-10 [K02842]
FZD9 (100592375): frizzled-9 [K02842]
DVL2 (100585595): segment polarity protein dishevelled homolog DVL-2 [K02353]
DVL3 (100583216): segment polarity protein dishevelled homolog DVL-3 [K02353]
DVL1 (100593186): segment polarity protein dishevelled homolog DVL-1 isoform X1 [K02353]
GSK3B (100606885): glycogen synthase kinase-3 beta isoform X1 [K03083; EC 2.7.11.26]
AXIN1 (101179424): axin-1 isoform X1 [K02157]
AXIN2 (100589482): axin-2 isoform X1 [K04385]
APC2 (100602025): adenomatous polyposis coli protein 2 isoform X1 [K02085]
APC (100585467): adenomatous polyposis coli protein isoform X3 [K02085]
CTNNB1 (100583002): catenin beta-1 isoform X1 [K02105]
TCF7 (100595737): LOW QUALITY PROTEIN: transcription factor 7 [K02620]
TCF7L1 (100601518): transcription factor 7-like 1 [K04490]
TCF7L2 (100605701): transcription factor 7-like 2 isoform X1 [K04491]
LEF1 (100593051): lymphoid enhancer-binding factor 1 isoform X3 [K04492]

Compounds on the reference map, across all species
Cholesterol

Related pathways
Cell cycle; p53 signaling pathway; Wnt signaling pathway; Hedgehog signaling pathway; TGF-beta signaling pathway
